One subsystem of AGORA2 Clostridium sulfidigenes 113A c1, a genome-scale metabolic model of Clostridium sulfidigenes 113A c1, version 2.01: 13 reactions.

1. Chorismate pyruvate lyase, EC 4.1.3.40
   chorismate → 4-hydroxybenzoate + Pyruvate  (cytosol)
   MetaNetX MNXR1161

2. Hydroxybenzoate octaprenyltransferase, EC 2.5.1.39
   4-hydroxybenzoate + all-trans-Octaprenyl diphosphate → 3-Octaprenyl-4-hydroxybenzoate + Diphosphate  (cytosol)
   MetaNetX MNXR55621

3. Octaprenyl-hydroxybenzoate decarboxylase, EC 4.1.1.-
   3-Octaprenyl-4-hydroxybenzoate + H+ → 2-Octaprenylphenol + CO2  (cytosol)
   MetaNetX MNXR3978

4. 2-Octaprenylphenol hydroxylase (anaerobic)
   2-Octaprenylphenol + 2 ATP + 3 H2O + NAD+ → 2-Octaprenyl-6-hydroxyphenol + 2 ADP + 3 H+ + NADH + 2 phosphate  (cytosol)
   MetaNetX MNXR3981

5. 2-octaprenyl-6-hydroxyphenol methylase, EC 2.1.1.222, 2.1.1.64
   2-Octaprenyl-6-hydroxyphenol + S-Adenosyl-L-methionine → 2-Octaprenyl-6-methoxyphenol + S-Adenosyl-L-homocysteine + H+  (cytosol)
   MetaNetX MNXR3953

6. 2-octaprenyl-6-methoxyphenol hydroxylase (anaerobic), EC 1.14.13.-
   2-Octaprenyl-6-methoxyphenol + 2 ATP + 3 H2O + NAD+ → 2-Octaprenyl-6-methoxy-1,4-benzoquinol + 2 ADP + 3 H+ + NADH + 2 phosphate  (cytosol)

7. 2-Octaprenyl-6-methoxy-benzoquinol methylase, EC 2.1.1.201
   2-Octaprenyl-6-methoxy-1,4-benzoquinol + S-Adenosyl-L-methionine → 2-Octaprenyl-3-methyl-6-methoxy- 1,4-benzoquinol + S-Adenosyl-L-homocysteine + H+  (cytosol)
   MetaNetX MNXR69584

8. 2-Octaprenyl-3-methyl-6-methoxy-1,4-benzoquinol hydroxylase (anaerobic), EC 1.14.13.-
   2-Octaprenyl-3-methyl-6-methoxy- 1,4-benzoquinol + 2 ATP + 3 H2O + NAD+ → 2-Octaprenyl-3-methyl-5-hydroxy-6-methoxy-1,4-benzoquinol + 2 ADP + 3 H+ + NADH + 2 phosphate  (cytosol)
   MetaNetX MNXR69587

9. 3-Dimethylubiquinonol 3-methyltransferase, EC 2.1.1.64
   2-Octaprenyl-3-methyl-5-hydroxy-6-methoxy-1,4-benzoquinol + S-Adenosyl-L-methionine → S-Adenosyl-L-homocysteine + H+ + Ubiquinol-8  (cytosol)
   MetaNetX MNXR1632

10. S-adenosylmethione:2-demthylmenaquinone methyltransferase (menaquinone 7), reversed, EC 2.1.1.163
   S-Adenosyl-L-homocysteine + H+ + Menaquinone 7 → 2-Demethylmenaquinone 7 + S-Adenosyl-L-methionine  (cytosol)
   MetaNetX MNXR81103

11. 1,4-dihydroxy-2-naphthoate polyprenyltransferase, EC 2.5.1.74
   2-Demethylmenaquinone 7 + CO2 + NADH + Diphosphate → 1,4-Dihydroxy-2-naphthoate + all-trans-Heptaprenyl diphosphate + NAD+  (cytosol)
   MetaNetX MNXR79883

12. 1,4-dihydroxy-2-naphthoate octaprenyltransferase, EC 2.5.1.74
   1,4-Dihydroxy-2-naphthoate + H+ + all-trans-Octaprenyl diphosphate → 2-Demethylmenaquinol 8 + CO2 + Diphosphate  (cytosol)
   MetaNetX MNXR55224

13. S-adenosylmethione:2-demthylmenaquinole methyltransferase (menaquinone 8), EC 2.1.1.163
   2-Demethylmenaquinol 8 + S-Adenosyl-L-methionine → S-Adenosyl-L-homocysteine + H+ + Menaquinol 8  (cytosol)
   MetaNetX MNXR710

Subsystem: Ubiquinone and other terpenoid-quinone biosynthesis